KDO(2)-lipid A biosynthesis in Dyella dinghuensis

Class: Glycolipid biosynthesis. Proteins placed by automatic annotation (unreviewed entries).

Sub-pathway: KDO(2)-lipid A from CMP-3-deoxy-D-manno-octulosonate and lipid IV(A)
Step 3 of 4: Kdo2-lipid IVA acyltransferase (EC 2.3.1.241). Genes: lpxL (EKH79_17335, A0A432LNI3)
  an alpha-Kdo-(2->4)-alpha-Kdo-(2->6)-lipid IVA + a fatty acyl-[ACP] = an alpha-Kdo-(2->4)-alpha-Kdo-(2->6)-(acyl)-lipid IVA + holo-[ACP] [RHEA:69396]

Not placed at a step:
Other members. Genes: acpP (EKH79_05810, A0A432LWC6)
